1-deoxy-D-xylulose 5-phosphate biosynthesis in Spiroplasma tabanidicola

Class: Metabolic intermediate biosynthesis. Proteins placed by automatic annotation (unreviewed entries).

Other members. Genes: dxs (STABA_v1c05840, A0A6I6C530)
